# Protein biosynthesis > translation elongation > eEF5 poly-P/G elongation factor activity > poly-P/G elongation factor (eEF5/eIF5A)

Organism: Oryza sativa Kitaake
Source: MapMan bin assignment (PLAZA 5.0)

Genes assigned to this bin (4):
- OsKitaake03g345900
- OsKitaake07g009700
- OsKitaake07g216300
- OsKitaake12g140300

Identifier: 17.5.3.1
Parent bin: Protein biosynthesis > translation elongation > eEF5 poly-P/G elongation factor activity
